One subsystem of EMBL GEMs Treponema maltophilum ATCC 51939, a genome-scale metabolic model of Treponema maltophilum ATCC 51939: 10 reactions and 4 genes.
The model file names no subsystems; reactions are grouped by the subsystem or pathway that their identifiers have in BiGG, VMH, KEGG or MetaCyc, so a group may be only a fragment of its pathway.

1. 4-hydroxybenzaldehyde transport via diffusion (extracellular to periplasm)
   4-Hydroxybenzaldehyde [extracellular space] <-> 4-Hydroxybenzaldehyde [periplasm]
   Genes: WP_016525240.1 or WP_016526045.1

2. 4-Hydroxybenzoate transport (extracellular)
   4-Hydroxybenzoate [extracellular space] <-> 4-Hydroxybenzoate [periplasm]
   Genes: WP_016525240.1 or WP_016526045.1

3. Benzaldehyde transport via diffusion (Extra-organism to periplasm)
   Benzaldehyde [periplasm] <-> Benzaldehyde [extracellular space]
   Genes: WP_016525240.1 or WP_016526045.1

4. Deoxyadenosine transport via diffusion (extracellular to periplasm)
   Deoxyadenosine [extracellular space] <-> Deoxyadenosine [periplasm]

5. Deoxycytidine transport via diffusion (extracellular to periplasm)
   Deoxycytidine [extracellular space] <-> Deoxycytidine [periplasm]

6. Deoxyuridine transport via diffusion (extracellular to periplasm)
   Deoxyuridine [extracellular space] <-> Deoxyuridine [periplasm]

7. Guanine transport via diffusion (extracellular to periplasm)
   Guanine [extracellular space] <-> Guanine [periplasm]
   Genes: WP_016525240.1 or WP_016526045.1

8. 4-hydroxyphenylacetate transport via diffusion (extracellular to periplasm)
   4-Hydroxyphenylacetate [extracellular space] <-> 4-Hydroxyphenylacetate [periplasm]
   Genes: WP_016524413.1 or WP_016524621.1

9. Toluene  outer membrane porin transport
   Toluene [extracellular space] <-> Toluene [periplasm]
   Genes: WP_016525240.1 or WP_016526045.1

10. Uridine transport via diffusion (extracellular to periplasm)
   Uridine [extracellular space] <-> Uridine [periplasm]

Subsystem: Transport, Outer Membrane